Pyruvate fermentation to lactate in Labrus bergylta

Class: Fermentation. Proteins placed by automatic annotation (unreviewed entries).

Sub-pathway: (S)-lactate from pyruvate
Step 1 of 1: L-lactate dehydrogenase (EC 1.1.1.27). Genes: ENSLBEG00000002015.1 (A0A3Q3E989), ENSLBEG00000023875.1 (A0A3Q3GEJ4), ENSLBEG00000010213.1 (A0A3Q3LXW7)
  (S)-lactate + NAD(+) = pyruvate + NADH + H(+) [RHEA:23444]
